L-proline biosynthesis in Rubrobacter xylanophilus

Class: Amino-acid biosynthesis. Proteins placed by automatic annotation (unreviewed entries).

Sub-pathway: L-proline from L-glutamate 5-semialdehyde
Step 1 of 1: pyrroline-5-carboxylate reductase (EC 1.5.1.2). Genes: proC (RxyAA322_07970, A0A510HK10)
  L-proline + NADP(+) = (S)-1-pyrroline-5-carboxylate + NADPH + 2 H(+) [RHEA:14109]
  L-proline + NAD(+) = (S)-1-pyrroline-5-carboxylate + NADH + 2 H(+) [RHEA:14105]
